# Longevity regulating pathway - multiple species - Sardina pilchardus (sardine)
KEGG pathway spil04213
Organism: Sardina pilchardus (sardine) (Eukaryotes > Animals > Fishes > other Teleostei)
The steps and any description are KEGG's general ones. This genome's genes are matched to them by orthology.
Class: Organismal Systems > Aging

[Interactions and regulation (reference wiring, genes placed by orthology)]
Key: -> activation, -| inhibition, => induced expression, =| repressed expression, --- binding, -+- dissociation, ..> indirect effect, -/- lost interaction, ... state change.
134079797 [INS] -> insra/insrb
insra/insrb -> irs1 group (irs1, irs4b, irs2b, irs4a)
irs1 group -> pik3cd group (pik3cd, pik3cb, pik3ca, pik3r2, pik3r1, pik3r3b, zgc:158659, 134058325 [PIK3R1_2_3], 134102423 [PIK3R1_2_3])
pik3cd group -> Phosphatidylinositol-3,4,5-trisphosphate
Phosphatidylinositol-3,4,5-trisphosphate -> akt3a group (akt3a, akt1, akt3b, akt2, 134097312 [AKT])
akt3a group -> adcy1a group (adcy1a, adcy2b, adcy2a, adcy3a, adcy5, adcy6a, adcy6b, adcy7, adcy8, 134099610 [ADCY1], 134098509 [ADCY3], si:ch211-132f19.7, si:dkey-206f10.1)
akt3a group -| foxo1b group (foxo1b, foxo1a, foxo3a, foxo3b) (phosphorylation)
akt3a group -> mtor/rptor/akt1s1 (phosphorylation)
akt3a group -> prkaa1 group (prkaa1, prkaa2, prkab2, prkab1b, prkag2a, prkag3a, prkag3b, prkag1, 134100951 [PRKAB], 134070143 [PRKAG]) (indirect effect)
adcy1a group -> 3',5'-Cyclic AMP
3',5'-Cyclic AMP -> prkacbb/prkacaa/prkacba
prkacbb/prkacaa/prkacba -| foxo1b group (phosphorylation)
foxo1b group => sod2; cat; atg5
prkaa1 group -| mtor/rptor/akt1s1
mtor/rptor/akt1s1 -> rps6kb1b/rps6kb1a/134066008 [RPS6KB] (phosphorylation)
igf1 -> igf1ra/134068734 [IGF1R]
igf1ra/134068734 [IGF1R] -> hrasa group (hrasa, kras, nras, 134095511 [HRAS], 134062156 [KRAS], zgc:55558)
hrasa group -> pik3cd group
igf1/134079797 [INS] -> igf1ra/134068734 [IGF1R]
igf1ra/134068734 [IGF1R] -> irs1; pik3cd group
irs1 -> pik3cd group
akt3a group -| foxo3a/foxo3b (phosphorylation)
akt3a group -> mtor/rptor (phosphorylation)
foxo3a/foxo3b => sod2/sod1; hspa8b group (hspa8b, cryaba, cryabb, 134092736 [HSPA1_6_8], 134092744 [HSPA1_6_8], 134092750 [HSPA1_6_8], 134092773 [HSPA1_6_8])
mtor/rptor -> rps6kb1b/rps6kb1a/134066008 [RPS6KB] (phosphorylation)
mtor/rptor -| eif4ebp2
eif4ebp2 => sod2/sod1; hspa8b group
sirt1 -> foxo1b group
prkaa1 group -| mtor/rptor
hdac1/134097857 [HDAC1_2] -| sirt1 (indirect effect)
insra/insrb -> irs1; pik3cb group (pik3cd, pik3cb, pik3ca, zgc:158659)
irs1 -> pik3cb group
pik3cb group -> Phosphatidylinositol-3,4,5-trisphosphate
rps6kb1b/rps6kb1a/134066008 [RPS6KB] -| foxa2/134097861 [FOXA2]
foxa2/134097861 [FOXA2] => sod2; cat
foxo3a/foxo3b => sod2; cat
sirt1 -> foxo3a/foxo3b

[Genes]
zgc:158659 (134059974): phosphatidylinositol-4,5-bisphosphate 3-kinase catalytic subunit alpha/beta/delta [K00922; EC 2.7.1.153]
pik3cd (134088126): phosphatidylinositol-4,5-bisphosphate 3-kinase catalytic subunit alpha/beta/delta [K00922; EC 2.7.1.153]
pik3cb (134099082): phosphatidylinositol-4,5-bisphosphate 3-kinase catalytic subunit alpha/beta/delta [K00922; EC 2.7.1.153]
pik3ca (134101825): phosphatidylinositol-4,5-bisphosphate 3-kinase catalytic subunit alpha/beta/delta [K00922; EC 2.7.1.153]
134058325: phosphoinositide-3-kinase regulatory subunit alpha/beta/delta [K02649]
pik3r2 (134069403): phosphoinositide-3-kinase regulatory subunit alpha/beta/delta [K02649]
pik3r1 (134101376): phosphoinositide-3-kinase regulatory subunit alpha/beta/delta [K02649]
pik3r3b (134101845): phosphoinositide-3-kinase regulatory subunit alpha/beta/delta [K02649]
134102423: phosphoinositide-3-kinase regulatory subunit alpha/beta/delta [K02649]
hrasa (134094127): GTPase HRas [K02833]
134095511: GTPase HRas [K02833]
hspa8b (134066459): heat shock protein family A (Hsp70) member 8b [K03283]
134092736: heat shock 70 kDa protein-like [K03283]
134092744: heat shock 70 kDa protein-like [K03283]
134092750: heat shock 70 kDa protein-like [K03283]
134092773: heat shock 70 kDa protein-like [K03283]
clpb (134100201): ATP-dependent Clp protease ATP-binding subunit ClpB [K03695]
cat (134093624): catalase [K03781; EC 1.11.1.6]
prkacbb (134074172): (RefSeq) protein kinase, cAMP-dependent, catalytic, beta b isoform X1 [K04345; EC 2.7.11.11]
prkacaa (134077568): (RefSeq) protein kinase, cAMP-dependent, catalytic, alpha, genome duplicate a isoform X1 [K04345; EC 2.7.11.11]
prkacba (134101807): (RefSeq) protein kinase, cAMP-dependent, catalytic, beta a isoform X1 [K04345; EC 2.7.11.11]
akt3a (134063514): (RefSeq) RAC-gamma serine/threonine-protein kinase [K04456; EC 2.7.11.1]
akt1 (134068169): (RefSeq) RAC-alpha serine/threonine-protein kinase [K04456; EC 2.7.11.1]
akt3b (134090005): (RefSeq) RAC-gamma serine/threonine-protein kinase isoform X1 [K04456; EC 2.7.11.1]
134097312: RAC-alpha serine/threonine-protein kinase-like [K04456; EC 2.7.11.1]
akt2 (134100151): (RefSeq) RAC-beta serine/threonine-protein kinase [K04456; EC 2.7.11.1]
134079797: insulin-like [K04526]
insra (134075094): (RefSeq) insulin receptor a [K04527; EC 2.7.10.1]
insrb (134102103): (RefSeq) insulin receptor b isoform X1 [K04527; EC 2.7.10.1]
sod2 (134098475): superoxide dismutase, Fe-Mn family [K04564; EC 1.15.1.1]
sod1 (134080138): superoxide dismutase, Cu-Zn family [K04565; EC 1.15.1.1]
134066008: ribosomal protein S6 kinase beta-2-like [K04688; EC 2.7.11.1]
rps6kb1b (134066424): (RefSeq) ribosomal protein S6 kinase beta-1 [K04688; EC 2.7.11.1]
rps6kb1a (134080657): (RefSeq) ribosomal protein S6 kinase beta-1 [K04688; EC 2.7.11.1]
134068734: insulin-like growth factor 1 receptor isoform X1 [K05087; EC 2.7.10.1]
igf1ra (134093870): (RefSeq) insulin-like growth factor 1a receptor [K05087; EC 2.7.10.1]
igf1 (134061915): insulin-like growth factor 1 [K05459]
hdac1 (134072611): histone deacetylase 1/2 [K06067; EC 3.5.1.98]
134097857: histone deacetylase 1/2 [K06067; EC 3.5.1.98]
irs4b (134060131): insulin receptor substrate 2 [K07187]
irs2b (134078441): insulin receptor substrate 2 [K07187]
irs4a (134080824): insulin receptor substrate 2 [K07187]
prkaa1 (134101337): (RefSeq) 5'-AMP-activated protein kinase catalytic subunit alpha-1 isoform X1 [K07198; EC 2.7.11.31]
prkaa2 (134102233): (RefSeq) 5'-AMP-activated protein kinase catalytic subunit alpha-2 [K07198; EC 2.7.11.31]
prkab2 (134068555): 5'-AMP-activated protein kinase, regulatory beta subunit [K07199]
prkab1b (134088537): 5'-AMP-activated protein kinase, regulatory beta subunit [K07199]
134100951: 5'-AMP-activated protein kinase, regulatory beta subunit [K07199]
prkag2a (134066603): 5'-AMP-activated protein kinase, regulatory gamma subunit [K07200]
134070143: 5'-AMP-activated protein kinase, regulatory gamma subunit [K07200]
prkag3a (134070853): 5'-AMP-activated protein kinase, regulatory gamma subunit [K07200]
prkag3b (134078833): 5'-AMP-activated protein kinase, regulatory gamma subunit [K07200]
prkag1 (134091889): 5'-AMP-activated protein kinase, regulatory gamma subunit [K07200]
foxo1b (134080258): forkhead box protein O1 [K07201]
foxo1a (134099126): forkhead box protein O1 [K07201]
mtor (134087881): (RefSeq) serine/threonine-protein kinase mTOR isoform X1 [K07203; EC 2.7.11.1]
rptor (134092553): regulatory associated protein of mTOR [K07204]
134062156: GTPase KRas [K07827]
zgc:55558 (134076683): GTPase KRas [K07827]
kras (134094612): GTPase KRas [K07827]
nras (134087752): GTPase NRas [K07828]
foxa2 (134067521): forkhead box protein A2, hepatocyte nuclear factor 3-beta [K08035]
134097861: forkhead box protein A2, hepatocyte nuclear factor 3-beta [K08035]
134099610: adenylate cyclase 1 [K08041; EC 4.6.1.1]
adcy1a (134101615): adenylate cyclase 1 [K08041; EC 4.6.1.1]
adcy2b (134072813): adenylate cyclase 2 [K08042; EC 4.6.1.1]
adcy2a (134082265): adenylate cyclase 2 [K08042; EC 4.6.1.1]
adcy3a (134082473): adenylate cyclase 3 [K08043; EC 4.6.1.1]
134098509: adenylate cyclase 3 [K08043; EC 4.6.1.1]
adcy5 (134078426): adenylate cyclase 5 [K08045; EC 4.6.1.1]
adcy6a (134087306): adenylate cyclase 6 [K08046; EC 4.6.1.1]
adcy6b (134087645): adenylate cyclase 6 [K08046; EC 4.6.1.1]
adcy7 (134096116): adenylate cyclase 7 [K08047; EC 4.6.1.1]
si:ch211-132f19.7 (134067052): adenylate cyclase 8 [K08048; EC 4.6.1.1]
si:dkey-206f10.1 (134097467): adenylate cyclase 8 [K08048; EC 4.6.1.1]
adcy8 (134100006): adenylate cyclase 8 [K08048; EC 4.6.1.1]
atg5 (134082708): autophagy-related protein 5 [K08339]
foxo3a (134067209): forkhead box protein O3 [K09408]
foxo3b (134098493): forkhead box protein O3 [K09408]
cryaba (134065855): crystallin, alpha B [K09542]
cryabb (134079941): crystallin, alpha B [K09542]
sirt1 (134064237): NAD-dependent protein deacetylase sirtuin 1 [K11411; EC 2.3.1.286]
irs1 (134099292): insulin receptor substrate 1 [K16172]
akt1s1 (134076613): proline-rich AKT1 substrate 1 [K16184]
eif4ebp2 (134063564): (RefSeq) eukaryotic translation initiation factor 4E-binding protein 2 [K18644]
